Pathway: Styrene degradation - Rathayibacter oskolensis
KEGG pathway roe00643
Organism: Rathayibacter oskolensis (Prokaryotes > Bacteria > Actinomycetota > Rathayibacter)
Derived from the reference map by orthology, which does not show that the pathway is active here.
Class: Metabolism > Xenobiotics biodegradation and metabolism

Reactions
* Acrylamide => Acrylic acid. Acrylic acid + Ammonia <=> Acrylamide + H2O (R05551, EC 3.5.1.4). Catalysed by amidase: Q0F99_07550, Q0F99_11870.
* 3-Vinylcatechol => 2-Hydroxy-6-oxoocta-2,4,7-trienoate. 3-Vinylcatechol + Oxygen <=> 2-Hydroxy-6-oxoocta-2,4,7-trienoate (R05404, EC 1.13.11.2). Catalysed by catechol 2,3-dioxygenase: Q0F99_09105.
* 2-Phenylacetamide => Phenylacetic acid. 2-Phenylacetamide + H2O <=> Phenylacetic acid + Ammonia (R02540, EC 3.5.1.4). Catalysed by amidase: Q0F99_07550, Q0F99_11870.
